Organism: Arabidopsis thaliana
Source: MapMan bin assignment (MapMan store resource 532)

Genes assigned to this bin (1):
- ATO (splicing factor-like protein)

MapMan bin: RNA processing > pre-RNA splicing > U2-type-intron-specific major spliceosome > U2 small nuclear ribonucleoprotein particle (snRNP) > splicing factor 3A complex > component SF3A3
Identifier: 16.1.1.2.3.3
Parent bin: RNA processing > pre-RNA splicing > U2-type-intron-specific major spliceosome > U2 small nuclear ribonucleoprotein particle (snRNP) > splicing factor 3A complex
